Central Metabolism in Lactobacillus bifermentans DSM 20003
Subsystem of EMBL GEMs Lactobacillus bifermentans DSM 20003, a genome-scale metabolic model of Lactobacillus bifermentans DSM 20003. It holds 3 reactions and 3 genes.
The model file names no subsystems; reactions are grouped by the subsystem or pathway that their identifiers have in BiGG, VMH, KEGG or MetaCyc, so a group may be only a fragment of its pathway.

reaction | equation | compartment | EC | gene rule | PMID
IBTMr: Isobutyryl-CoA mutase | Butanoyl-CoA ⇌ Isobutyryl-CoA | cytosol | 5.4.99.13 | - | -
INS2D: Inositol 2-dehydrogenase | Myo-Inositol + NAD+ → H+ + NADH + 2-Inosose | cytosol | 1.1.1.18 | WP_057904259.1 or WP_057905562.1 | -
PPDK: Pyruvate,phosphate dikinase. | ATP + Phosphate + Pyruvate → AMP + H+ + Phosphoenolpyruvate + Diphosphate | cytosol | 2.7.9.1 | WP_057905238.1 | -